Trehalose biosynthesis in Striga asiatica

Class: Glycan biosynthesis. Proteins placed by automatic annotation (unreviewed entries).

Member: trehalose-phosphatase (EC 3.1.3.12). Genes: STAS_02581 (A0A5A7P267), STAS_03790 (A0A5A7P5I6), STAS_06461 (A0A5A7PDZ5), STAS_10539 (A0A5A7PNV2), STAS_11315 (A0A5A7PQW5), STAS_16942 (A0A5A7Q501), STAS_19767 (A0A5A7QDC5), STAS_24723 (A0A5A7QRS6), STAS_26856 (A0A5A7QWJ3)
  alpha,alpha-trehalose 6-phosphate + H2O = alpha,alpha-trehalose + phosphate [RHEA:23420]
